Lipoprotein biosynthesis (signal peptide cleavage) in Campylobacter novaezeelandiae

Class: Protein modification. Proteins placed by automatic annotation (unreviewed entries).

Other members. Genes: lspA (DU473_02900, A0A4Q9JV45)
